MapMan bin: RNA processing > RNA surveillance > mRNA deadenylation-dependent decay > exoribonuclease (SOV)
Species: Pisum sativum
Database: MapMan bin assignment (PLAZA 5.0)
Identifier: 16.4.2.7
Parent bin: RNA processing > RNA surveillance > mRNA deadenylation-dependent decay

Genes assigned to this bin (1):
- Psat2g078400
